Organism: Sphingomonas panacisoli. Proteins placed by automatic annotation (unreviewed entries).

Sub-pathway: 7,8-dihydroneopterin triphosphate from GTP
Step 1 of 1: GTP cyclohydrolase I (EC 3.5.4.16). Genes: folE (FPZ24_07670, A0A5B8LLJ2)
  GTP + H2O = 7,8-dihydroneopterin 3'-triphosphate + formate + H(+) [RHEA:17473]

Pathway: 7,8-dihydroneopterin triphosphate biosynthesis (cofactor biosynthesis) in Sphingomonas panacisoli.
